# Thiamine metabolism - Mycoplasma bradburyae
KEGG pathway mbra00730
Organism: Mycoplasma bradburyae (Prokaryotes > Bacteria > Mycoplasmatota > Mycoplasma)
Projected from a reference pathway through KEGG orthologs, so not all of it need apply to this organism.
Class: Metabolism > Metabolism of cofactors and vitamins

Reactions:
* Adenylyl-[sulfur-carrier protein] => Thiocarboxy-[sulfur-carrier protein]. [Enzyme]-S-sulfanylcysteine + Adenylyl-[sulfur-carrier protein] + Reduced acceptor <=> AMP + Thiocarboxy-[sulfur-carrier protein] + [Enzyme]-cysteine + Acceptor (R07461, EC 2.8.1.4). Catalysed by tRNA uracil 4-sulfurtransferase: thiI (NMG68_02525).
* Thiamin monophosphate => Thiamine. Thiamin monophosphate + H2O <=> Thiamine + Orthophosphate (R02135, EC 3.1.3.100). Catalysed by ribosome biogenesis GTPase / thiamine phosphate phosphatase: rsgA (NMG68_03205).
* Thiamin diphosphate => Thiamin monophosphate. Thiamin diphosphate + H2O <=> Thiamin monophosphate + Orthophosphate (R00615, EC 3.6.1.-). Catalysed by ribosome biogenesis GTPase / thiamine phosphate phosphatase: rsgA.
* Thiamin diphosphate => Thiamin triphosphate. Thiamin diphosphate + ADP <=> Thiamin triphosphate + AMP (R11319, EC 2.7.4.3). Catalysed by adenylate kinase: NMG68_00345.
* D-Glyceraldehyde 3-phosphate + Pyruvate => 1-Deoxy-D-xylulose 5-phosphate. Pyruvate + D-Glyceraldehyde 3-phosphate <=> 1-Deoxy-D-xylulose 5-phosphate + CO2 (R05636, EC 2.2.1.7). Catalysed by 1-deoxy-D-xylulose-5-phosphate synthase: NMG68_02135.
